L-ornithine biosynthesis II

Organism: Zea mays Tzi8
Source: MaizeGDB_E2P2_Tzi8 E2P2 pathway table (computationally predicted pathway/genome database)

Identifier: ARGININE-SYN4-PWY
Pathway class: L-Ornithine Biosynthesis
Evidence in the reference record: computational

Summary (from the reference record of this pathway):
General Background L-ornithine is an amino acid, but it is not a component of proteins nor is it coded for by DNA. In mammals, it plays a role in the urea cycle for the disposal of ammonia where it is synthesized from L-arginine by arginase 1. It is also a precursor of L-arginine synthesis in the urea cycle and nitric oxide biosynthesis II (mammals). The initial steps of ornithine biosynthesis in lower organisms proceeds either via N acetylated intermediates or the use of a dedicated carrier protein to protect the intermediates. This is presumed to prevent the spontaneous cyclization of glutamate derivatives, which leads to proline biosynthesis [PMID 12633501]. Indeed in mammals, L-glutamate-5-semialdehyde can spontaneously cyclize to (S)-1-pyrroline-5-carboxylate, an intermediate in L-proline biosynthesis I. In lower organisms that lack the nitric oxide biosynthesis II (mammals) and urea cycle, ornithine participates in the de novo biosynthesis of L-arginine. About this Pathway This pathway describes the de novo biosynthesis of L-ornithine from 2-oxoglutarate which occurs in the mitochondria. L-glutamate is formed from 2-oxoglutarate within the mitochondrial matrix by the mitochondrial glutamate dehydrogenases [PMID 8207021]. L-glutamate is then converted to L-glutamate-5-semialdehyde by mitochondrial δ-1-pyrroline-5-carboxylate synthase [PMID 8761662]. The conversion of L-glutamate-5-semialdehyde to L-ornithine occurs within the mitochondrial lumen by ornithine aminotransferase [PMID 2507357]. At this point, L-ornithine can enter either nitric oxide biosynthesis II (mammals) or urea cycle to synthesize L-arginine.

Reaction steps:
1. NAD(P)H + 2-oxoglutarate + ammonium + H+ <=> NAD(P)+ + H2O + L-glutamate (EC 1.4.1.3; GLUTAMATE-DEHYDROGENASE-NADP+-RXN)
   enzyme: glutamate dehydrogenase [NAD(P)(+)], encoded by Zm00042ab061990, Zm00042ab448690
2. L-glutamate + ATP => γ-L-glutamyl 5-phosphate + ADP (EC 2.7.2.11; GLUTKIN-RXN)
   enzyme: glutamate 5-kinase, encoded by Zm00042ab142320, Zm00042ab191310, Zm00042ab302910, Zm00042ab363650, Zm00042ab384480
3. γ-L-glutamyl 5-phosphate + NADPH + H+ => L-glutamate 5-semialdehyde + phosphate + NADP+ (EC 1.2.1.41; GLUTSEMIALDEHYDROG-RXN)
   enzyme: glutamate-5-semialdehyde dehydrogenase, encoded by Zm00042ab142320, Zm00042ab191310, Zm00042ab302910, Zm00042ab363650, Zm00042ab384480
4. L-glutamate + L-glutamate 5-semialdehyde => L-ornithine + 2-oxoglutarate (EC 2.6.1.13; ORNITHINE-GLU-AMINOTRANSFERASE-RXN)
   enzyme: ornithine aminotransferase, encoded by Zm00042ab051860

Genes (8): Zm00042ab061990, Zm00042ab448690, Zm00042ab142320, Zm00042ab191310, Zm00042ab302910, Zm00042ab363650, Zm00042ab384480, Zm00042ab051860
